UMP biosynthesis via de novo pathway in Pannonibacter tanglangensis

Class: Pyrimidine metabolism. Proteins placed by automatic annotation (unreviewed entries).

Sub-pathway: (S)-dihydroorotate from bicarbonate
Step 1 of 3: carbamoyl-phosphate synthase (glutamine-hydrolyzing) (EC 6.3.5.5); glutaminase (EC 3.5.1.2). Genes: carA (GWI72_02240, A0A7X5J7S4)
  hydrogencarbonate + L-glutamine + 2 ATP + H2O = carbamoyl phosphate + L-glutamate + 2 ADP + phosphate + 2 H(+) [RHEA:18633]
  L-glutamine + H2O = L-glutamate + NH4(+) [RHEA:15889]
Step 1 of 3: carbamoyl-phosphate synthase (glutamine-hydrolyzing) (EC 6.3.5.5); carbamoyl-phosphate synthase (ammonia) (EC 6.3.4.16). Genes: carB (GWI72_02220, A0A7X5EZN2)
  hydrogencarbonate + L-glutamine + 2 ATP + H2O = carbamoyl phosphate + L-glutamate + 2 ADP + phosphate + 2 H(+) [RHEA:18633]
  hydrogencarbonate + NH4(+) + 2 ATP = carbamoyl phosphate + 2 ADP + phosphate + 2 H(+) [RHEA:18029]
Step 2 of 3: aspartate carbamoyltransferase (EC 2.1.3.2). Genes: pyrB (GWI72_03935, A0A7X5F0E1)
  carbamoyl phosphate + L-aspartate = N-carbamoyl-L-aspartate + phosphate + H(+) [RHEA:20013]

Sub-pathway: orotate from (S)-dihydroorotate (quinone route)
Step 1 of 1: dihydroorotate dehydrogenase (quinone) (EC 1.3.5.2). Genes: pyrD (GWI72_11135, A0A7X5J9E2)
  (S)-dihydroorotate + a quinone = orotate + a quinol [RHEA:30187]

Sub-pathway: UMP from orotate
Step 1 of 2: orotate phosphoribosyltransferase (EC 2.4.2.10). Genes: pyrE (GWI72_07970, A0A7X5F1T9)
  orotidine 5'-phosphate + diphosphate = orotate + 5-phospho-alpha-D-ribose 1-diphosphate [RHEA:10380]
Step 2 of 2: orotidine-5'-phosphate decarboxylase (EC 4.1.1.23). Genes: pyrF (GWI72_17770, A0A7X5JB71)
  orotidine 5'-phosphate + H(+) = UMP + CO2 [RHEA:11596]
